mTOR signaling pathway - Neodiprion virginianus
KEGG pathway nvg04150
Organism: Neodiprion virginianus (Eukaryotes > Animals > Insects > Hymenoptera)
Genes are placed on KEGG's reference pathway by orthology. The organism may not use every step.
Only part of this genome's gene assignments is listed here.
Class: Environmental Information Processing > Signal transduction

[Interactions and regulation (reference wiring, genes placed by orthology)]
* mio group (mio, Nup44A, Wdr24, Wdr59, Sec13) inhibits Iml1/Nprl2/Nprl3.
* Iml1/Nprl2/Nprl3 inhibits RagA-B.
* RagA-B binds RagC-D.
* AMP activates AMPKalpha.
* AMPKalpha activates the complex of gig + TBC1d7 by phosphorylation.
* AMPKalpha inhibits Tor by phosphorylation.
* The complex of gig + TBC1d7 inhibits Rheb.
* Rheb activates Tor.
* Tor binds Lst8, raptor and Tti1.
* Tor activates CLIP-190, Lpin and S6k by phosphorylation.
* Tor inhibits Atg1 by phosphorylation.
* S6k activates eIF4B and RpS6 by phosphorylation.
* The complex of Lkb1 + 124302748 [STRADA] + Mo25 activates AMPKalpha by phosphorylation.
* 124310203 [SLC38A9] activates Lamtor1 group (Lamtor1, Lamtor2, Lamtor3, Lamtor4, Lamtor5).
* Lamtor1 group activates the complex of RagA-B + RagC-D.
* The complex of RagA-B + RagC-D activates Tor.
* Vha55 group (Vha55, Vha44, Vha36-1, Vha26, Vha14-1, Vha13, VhaSFD, 124304315 [ATPeV1A], 124307739 [ATPeV1A]) activates Lamtor1 group.
* Skp2 inhibits RagA-B by ubiquitination.
* wg group (wg, Wnt2, Wnt10, 124305472 [WNT4], 124310431 [WNT5], 124298803 [WNT6], 124297398 [WNT11]) activates the complex of fz/fz2/124300470 [FZD9_10] + arr.
* The complex of fz/fz2/124300470 [FZD9_10] + arr activates dsh.
* dsh inhibits 124307504 [GSK3B].
* 124307504 [GSK3B] activates the complex of gig + TBC1d7 by phosphorylation.
* fz/fz2/124300470 [FZD9_10] binds arr.
* Pten inhibits Phosphatidylinositol-3,4,5-trisphosphate by phosphorylation.
* Phosphatidylinositol-3,4,5-trisphosphate activates Pdk1.
* Pdk1 activates Akt by phosphorylation.
* Akt inhibits the complex of gig + TBC1d7 by phosphorylation.
* Ilp3 activates InR-2/124307776 [INSR].
* InR-2/124307776 [INSR] activates drk.
* drk activates Sos.
* Sos activates Ras85D.
* Ras85D activates Raf.
* Raf activates Dsor1 by phosphorylation.
* Dsor1 activates rl by phosphorylation.
* rl activates S6kII by phosphorylation.
* rl inhibits the complex of gig + TBC1d7 by phosphorylation.
* S6kII inhibits the complex of gig + TBC1d7 by phosphorylation.
* Pi3K92E/Pi3K21B activates Phosphatidylinositol-3,4,5-trisphosphate.
* Pi3K92E/Pi3K21B activates Tor by phosphorylation.
* Tor activates Rho1 and Pkc53E by phosphorylation.

[Genes]
* 124305472: wingless-type MMTV integration site family, member 4 [K00408]
* 124310431: wingless-type MMTV integration site family, member 5 [K00444]
* 124298803: wingless-type MMTV integration site family, member 6 [K00445]
* Wnt2 (124310393): wingless-type MMTV integration site family, member 7 [K00572]
* Pi3K92E (124301799): phosphatidylinositol 4,5-bisphosphate 3-kinase catalytic subunit delta isoform [K00922; EC 2.7.1.153]
* Pten (124296708): phosphatidylinositol-3,4,5-trisphosphate 3-phosphatase and dual-specificity protein phosphatase PTEN [K01110; EC 3.1.3.16, 3.1.3.48, 3.1.3.67]
* Wnt10 (124298801): wingless-type MMTV integration site family, member 10 [K01357]
* 124297398: wingless-type MMTV integration site family, member 11 [K01384]
* VhaSFD (124310388): V-type H+-transporting ATPase subunit H [K02144]
* 124304315: V-type proton ATPase catalytic subunit A-like [K02145; EC 7.1.2.2]
* 124307739: V-type proton ATPase catalytic subunit A [K02145; EC 7.1.2.2]
* Vha55 (124300538): V-type H+-transporting ATPase subunit B [K02147]
* Vha44 (124310503): V-type H+-transporting ATPase subunit C [K02148]
* Vha36-1 (124307383): V-type proton ATPase subunit D [K02149]
* Vha26 (124303125): V-type H+-transporting ATPase subunit E [K02150]
* Vha14-1 (124301267): V-type H+-transporting ATPase subunit F [K02151]
* Vha13 (124300094): V-type H+-transporting ATPase subunit G [K02152]
* dsh (124301445): segment polarity protein dishevelled [K02353]
* fz2 (124300307): frizzled 5/8 [K02375]
* fz (124298587): frizzled 1/7 [K02432]
* Pi3K21B (124306415): phosphatidylinositol 3-kinase regulatory subunit alpha isoform X1 [K02649]
* Pkc53E (124301850): protein kinase C, brain isozyme isoform X1 [K02677; EC 2.7.11.13]
* 124300470: frizzled 9/10 [K02842]
* RpS6 (124307951): small subunit ribosomal protein S6e [K02991]
* arr (124306883): low-density lipoprotein receptor-related protein 6 isoform X1 [K03068]
* 124307504: glycogen synthase kinase-3 beta isoform X1 [K03083; EC 2.7.11.26]
* Sos (124303587): son of sevenless [K03099]
* wg (124297641): wingless-type MMTV integration site family, member 1 [K03209]
* eIF4B (124310120): translation initiation factor 4B [K03258]
* Skp2 (124302459): F-box and leucine-rich repeat protein 1 (S-phase kinase-associated protein 2) [K03875]
* drk (124308875): growth factor receptor-bound protein 2 isoform X1 [K04364]
* Raf (124300879): raf homolog serine/threonine-protein kinase Raf-like [K04365; EC 2.7.11.1]
* Dsor1 (124303057): dual specificity mitogen-activated protein kinase kinase dSOR1 [K04368; EC 2.7.12.2]
* Lamtor3 (124299354): ragulator complex protein LAMTOR3 [K04370]
* rl (124301164): mitogen-activated protein kinase 1 isoform X1 [K04371; EC 2.7.11.24]
* S6kII (124304538): ribosomal protein S6 kinase 2 beta isoform X1 [K04373; EC 2.7.11.1]
* Akt (124307345): RAC serine/threonine-protein kinase isoform X1 [K04456; EC 2.7.11.1]
* Rho1 (124306498): ras-like GTP-binding protein Rho1 isoform X1 [K04513]
* Ilp3 (124307057): insulin [K04526]
* 124307776: insulin-like receptor [K04527; EC 2.7.10.1]
* InR-2 (124309268): insulin-like receptor isoform X1 [K04527; EC 2.7.10.1]
* S6k (124304871): ribosomal protein S6 kinase beta-1 [K04688; EC 2.7.11.1]
* Pdk1 (124306726): 3-phosphoinositide-dependent protein kinase 1 isoform X1 [K06276; EC 2.7.11.1]
* CD98hc (124303328): solute carrier family 3, member 2 [K06519]
* AMPKalpha (124304359): 5'-AMP-activated protein kinase catalytic subunit alpha-2 isoform X1 [K07198; EC 2.7.11.31]
* Tor (124305208): serine\/threonine-protein kinase mTOR [K07203; EC 2.7.11.1]
* raptor (124305421): regulatory-associated protein of mTOR isoform X1 [K07204]
* gig (124306035): tuberous sclerosis 2 [K07207]
* Rheb (124307227): Ras homolog enriched in brain [K07208]
* Lkb1 (124302565): serine/threonine-protein kinase STK11 isoform X1 [K07298; EC 2.7.11.1]
* Ras85D (124306946): ras-like protein 1 [K07827]
* Lst8 (124304795): target of rapamycin complex subunit lst8 isoform X1 [K08266]
* Atg1 (124304849): serine\/threonine-protein kinase unc-51 isoform X1 [K08269; EC 2.7.11.1]
* 124302748: STE20-related kinase adapter protein alpha [K08271]
* Mo25 (124298743): calcium binding protein 39 [K08272]
* CLIP-190 (124301485): CAP-Gly domain-containing linker protein 1 [K10421]
* Sec13 (124308414): protein SEC13 homolog [K14004]
* Nup44A (124298799): nucleoporin SEH1-A isoform X1 [K14299]
* 124310203: solute carrier family 38 (sodium-coupled neutral amino acid transporter), member 9 [K14995]
* Lpin (124296912): phosphatidate phosphatase LPIN [K15728; EC 3.1.3.4]
* RagA-B (124302132): Ras-related GTP-binding protein A/B [K16185]
* RagC-D (124306173): Ras-related GTP-binding protein C/D [K16186]
* Lamtor5 (124299758): ragulator complex protein LAMTOR5 [K16344]
* TBC1d7 (124303733): TBC1 domain family member 7 [K20396]
* Lamtor1 (124302750): ragulator complex protein LAMTOR1 [K20397]
* Lamtor2 (124297504): ragulator complex protein LAMTOR2 [K20398]
* Lamtor4 (124306485): ragulator complex protein LAMTOR4 [K20399]
* Tti1 (124296805): TELO2-interacting protein 1 homolog [K20403]
* Iml1 (124302062): GATOR complex protein Iml1 isoform X1 [K20404]
* Nprl2 (124305413): GATOR complex protein NPRL2 isoform X1 [K20405]
* Nprl3 (124303141): GATOR complex protein NPRL3 isoform X1 [K20406]
* mio (124298215): GATOR complex protein MIOS [K20407]
* Wdr24 (124298216): GATOR complex protein WDR24 [K20408]
* Wdr59 (124305036): GATOR complex protein WDR59 isoform X1 [K20409]
* Sin1 (124300427): target of rapamycin complex 2 subunit MAPKAP1 isoform X1 [K20410]
